Folate Metabolism in Desulfotomaculum alcoholivorax DSM 16058
Subsystem of EMBL GEMs Desulfotomaculum alcoholivorax DSM 16058, a genome-scale metabolic model of Desulfotomaculum alcoholivorax DSM 16058. It holds 9 reactions and 8 genes.
The model file names no subsystems; reactions are grouped by the subsystem or pathway that their identifiers have in BiGG, VMH, KEGG or MetaCyc, so a group may be only a fragment of its pathway.

1. Formimidoyltransferase cyclodeaminase reversible (FTCD), EC 4.3.1.4
   2 H+ + 5forthf c → 5,10-Methenyltetrahydrofolate + Ammonium  (cytosol)

2. Methenyltetrahydrofolate cyclohydrolase (MTHFC), EC 3.5.4.9
   H2O + 5,10-Methenyltetrahydrofolate ⇌ 10-Formyltetrahydrofolate + H+  (cytosol)
   Genes: WP_027363447.1 or WP_027363448.1 or WP_027364263.1

3. Methylenetetrahydrofolate dehydrogenase (NADP) (MTHFD), EC 1.5.1.5
   5,10-Methylenetetrahydrofolate + Nicotinamide adenine dinucleotide phosphate ⇌ 5,10-Methenyltetrahydrofolate + Nicotinamide adenine dinucleotide phosphate - reduced  (cytosol)
   Genes: WP_027363448.1 or WP_027364263.1

4. Glycolaldehyde dehydrogenase (GCALDD), EC 1.2.1.21
   Glycolaldehyde + H2O + Nicotinamide adenine dinucleotide → Glycolate + 2 H+ + Nicotinamide adenine dinucleotide - reduced  (cytosol)
   Genes: WP_027363880.1

5. Formimidoyltransferase cyclodeaminase (GLUFORT), EC 4.3.1.4
   L-Glutamate + 5forthf c ⇌ H+ + 5,6,7,8-Tetrahydrofolate + N-Formimidoyl-L-glutamate  (cytosol)
   Genes: WP_027366104.1

6. Formate-tetrahydrofolate ligase (FTHFLi), EC 6.3.4.3
   ATP + Formate + 5,6,7,8-Tetrahydrofolate → 10-Formyltetrahydrofolate + ADP + Phosphate  (cytosol)
   Genes: WP_027364263.1

7. 2-amino-4-hydroxy-6-hydroxymethyldihydropteridine diphosphokinase (HPPK)
   ATP + 2 Amino 4 hydroxy 6 hydroxymethyl 7 8 dihydropteridine → AMP + H+ + 2 Amino 4 hydroxy 6 hydroxymethyl 7 8 dihydropteridine diphosphate  (cytosol)
   Genes: WP_027364255.1

8. Dihydropteroate synthase (FOLD3), EC 2.5.1.15
   4-Aminobenzoate + 2 Amino 4 hydroxy 6 hydroxymethyl 7 8 dihydropteridine diphosphate → Dihydropteroate + Diphosphate  (cytosol)
   Genes: WP_027364257.1

9. 5 10 methylenetetrahydrofolatereductase  NADPH (MTHFR3), EC 1.5.1.20
   2 H+ + 5,10-Methylenetetrahydrofolate + Nicotinamide adenine dinucleotide phosphate - reduced → 5-Methyltetrahydrofolate + Nicotinamide adenine dinucleotide phosphate  (cytosol)
   Genes: WP_027365700.1